A KEGG organism pathway
Organism: Christiangramia forsetii (Prokaryotes > Bacteria > Bacteroidota > Christiangramia)
The steps and any description are KEGG's general ones. This genome's genes are matched to them by orthology.

Genes
GFO_0607: 16S ribosomal RNA [K01977]
GFO_1899: 16S ribosomal RNA [K01977]
GFO_2915: 16S ribosomal RNA [K01977]
GFO_0610: 23S ribosomal RNA [K01980]
GFO_1896: 23S ribosomal RNA [K01980]
GFO_2912: 23S ribosomal RNA [K01980]
GFO_0611: 5S ribosomal RNA [K01985]
GFO_1895: 5S ribosomal RNA [K01985]
GFO_2911: 5S ribosomal RNA [K01985]
rpsA (GFO_1849): 30S ribosomal protein S1 [K02945]
rpsB (GFO_0134): 30S ribosomal protein S2 [K02967]
rpsC (GFO_2833): 30S ribosomal protein S3 [K02982]
rpsD (GFO_2815): 30S ribosomal protein S4 [K02986]
rpsE (GFO_2822): 30S ribosomal protein S5 [K02988]
rpsF (GFO_1108): 30S ribosomal protein S6 [K02990]
rpsG (GFO_2842): 30S ribosomal protein S7 [K02992]
rpsH (GFO_2825): 30S ribosomal protein S8 [K02994]
rpsI (GFO_0135): 30S ribosomal protein S9 [K02996]
rpsJ (GFO_2840): 30S ribosomal protein S10 [K02946]
rpsK (GFO_2816): 30S ribosomal protein S11 [K02948]
rpsL (GFO_2843): 30S ribosomal protein S12 [K02950]
rpsM (GFO_2817): 30S ribosomal protein S13 [K02952]
rpsN (GFO_2826): 30S ribosomal protein S14 [K02954]
rpsO (GFO_0382): 30S ribosomal protein S15 [K02956]
rpsP (GFO_3030): 30S ribosomal protein S16 [K02959]
rpsQ (GFO_2830): 30S ribosomal protein S17 [K02961]
rpsR (GFO_1109): 30S ribosomal protein S18 [K02963]
rpsS (GFO_2835): 30S ribosomal protein S19 [K02965]
rpsT (GFO_2731): 30S ribosomal protein S20 [K02968]
rpsU (GFO_2387): 30S ribosomal protein S21 [K02970]
GFO_2676: hypothetical protein [K19033]
rplA (GFO_2373): 50S ribosomal protein L1 [K02863]
rplB (GFO_2836): 50S ribosomal protein L2 [K02886]
rplC (GFO_2839): 50S ribosomal protein L3 [K02906]
rplD (GFO_2838): 50S ribosomal protein L4 [K02926]
rplE (GFO_2827): 50S ribosomal protein L5 [K02931]
rplF (GFO_2824): 50S ribosomal protein L6 [K02933]
rplI (GFO_1110): 50S ribosomal protein L9 [K02939]
rplJ (GFO_2372): 50S ribosomal protein L10 [K02864]
rplK (GFO_2374): 50S ribosomal protein L11 [K02867]
rplL (GFO_2371): 50S ribosomal protein L7/L12 [K02935]
rplM (GFO_0136): 50S ribosomal protein L13 [K02871]
rplN (GFO_2829): 50S ribosomal protein L14 [K02874]
rplO (GFO_2820): 50S ribosomal protein L15 [K02876]
rplP (GFO_2832): 50S ribosomal protein L16 [K02878]
rplQ (GFO_2813): 50S ribosomal protein L17 [K02879]
rplR (GFO_2823): 50S ribosomal protein L18 [K02881]
rplS (GFO_0619): 50S ribosomal protein L19 [K02884]
rplT (GFO_0602): 50S ribosomal protein L20 [K02887]
rplU (GFO_3586): 50S ribosomal protein L21 [K02888]
rplV (GFO_2834): 50S ribosomal protein L22 [K02890]
rplW (GFO_2837): 50S ribosomal protein L23 [K02892]
rplX (GFO_2828): 50S ribosomal protein L24 [K02895]
rplY (GFO_3502): 50S ribosomal protein L25 [K02897]
rpmA (GFO_3587): 50S ribosomal protein L27 [K02899]
rpmB (GFO_2244): 50S ribosomal protein L28 [K02902]
rpmC (GFO_2831): 50S ribosomal protein L29 [K02904]
rpmD (GFO_2821): 50S ribosomal protein L30 [K02907]
rpmE2 (GFO_1063): 50S ribosomal protein L31 type [K02909]
rpmF (GFO_3341): 50S ribosomal protein L32 [K02911]
rpmG (GFO_2243): 50S ribosomal protein L33 [K02913]
rpmH (GFO_1073): 50S ribosomal protein L34 [K02914]
rpmI (GFO_0603): 50S rbosomal protein L35 [K02916]

The pathway described above: Ribosome - Christiangramia forsetii
KEGG pathway gfo03010
Class: Genetic Information Processing > Translation
